Methylglyoxal degradation in Chanos chanos

Class: Secondary metabolite metabolism. Proteins placed by automatic annotation (unreviewed entries).

Sub-pathway: (R)-lactate from methylglyoxal
Step 1 of 2: lactoylglutathione lyase (EC 4.4.1.5). Genes: LOC115809229 (A0A6J2V161), glo1 (A0A6J2V6V6)
  (R)-S-lactoylglutathione = methylglyoxal + glutathione [RHEA:19069]
